# Glycerolipid metabolism - Vibrio coralliilyticus RE98
KEGG pathway vcy00561
Organism: Vibrio coralliilyticus RE98 (Prokaryotes > Bacteria > other Gammaproteobacteria > Vibrio)
The steps and any description are KEGG's general ones. This genome's genes are matched to them by orthology.
Class: Metabolism > Lipid metabolism

## Acylglycerol degradation (module M00098, partly present)
(1) Triacylglycerol => 1,2-Diacyl-sn-glycerol. Triacylglycerol + H2O <=> 1,2-Diacyl-sn-glycerol + Fatty acid (R02250, EC 3.1.1.3). Catalysed by triacylglycerol lipase: IX92_09400.
(2) 1,2-Diacyl-sn-glycerol => 1-Acylglycerol. 1,2-Diacyl-sn-glycerol + H2O <=> 1-Acylglycerol + Fatty acid (R02687, EC 3.1.1.3). Catalysed by triacylglycerol lipase: IX92_09400.
(3) 1-Acylglycerol => Glycerol. Reaction R01351. No gene is listed for this step.

## Further reactions
sn-Glycerol 3-phosphate => 1-Acyl-sn-glycerol 3-phosphate. sn-Glycerol 3-phosphate + Acyl-CoA <=> 1-Acyl-sn-glycerol 3-phosphate + CoA (R00851, EC 2.3.1.15). Catalysed by glycerol-3-phosphate O-acyltransferase: IX92_00900.
1-Acyl-sn-glycerol 3-phosphate => Phosphatidate. Phosphatidate + CoA <=> 1-Acyl-sn-glycerol 3-phosphate + Acyl-CoA (R02241, EC 2.3.1.51). Catalysed by 1-acyl-sn-glycerol-3-phosphate acyltransferase: IX92_01120, IX92_02850.
Glycerol => sn-Glycerol 3-phosphate. ATP + Glycerol <=> ADP + sn-Glycerol 3-phosphate (R00847, EC 2.7.1.30). Catalysed by glycerol kinase: glpK (IX92_19845).
Acyl phosphate + sn-Glycerol 3-phosphate => 1-Acyl-sn-glycerol 3-phosphate. Acyl phosphate + sn-Glycerol 3-phosphate <=> 1-Acyl-sn-glycerol 3-phosphate + Orthophosphate (R12241, EC 2.3.1.275). Catalysed by acyl phosphate:glycerol-3-phosphate acyltransferase: IX92_13050.
1,2-Diacyl-sn-glycerol => Phosphatidate. ATP + 1,2-Diacyl-sn-glycerol <=> ADP + Phosphatidate (R02240, EC 2.7.1.107). Catalysed by diacylglycerol kinase (ATP): IX92_00905.
Digalactosyl-diacylglycerol => 1,2-Diacyl-3-beta-D-galactosyl-sn-glycerol. Digalactosyl-diacylglycerol + H2O <=> 1,2-Diacyl-3-beta-D-galactosyl-sn-glycerol + D-Galactose (R04470, EC 3.2.1.22). Catalysed by alpha-galactosidase: IX92_02410; alpha-galactosidase: IX92_09895, IX92_28345.
D-Glycerate => 2-Phospho-D-glycerate. D-Glycerate + ATP <=> 2-Phospho-D-glycerate + ADP (R08572, EC 2.7.1.165). Catalysed by glycerate 2-kinase: IX92_07950.
Acyl-[acyl-carrier protein] => Acyl phosphate. Acyl-[acyl-carrier protein] + Orthophosphate <=> Acyl phosphate + Acyl-carrier protein (R12240, EC 2.3.1.274). Catalysed by phosphate acyltransferase: IX92_04235.
